Organism: Alteromonas hispanica. Proteins placed by automatic annotation (unreviewed entries).

Sub-pathway: FAD from FMN
Step 1 of 1: FAD synthase (EC 2.7.7.2); riboflavin kinase (EC 2.7.1.26). Genes: ribF (GTW09_08240, A0A6L9MTK6)
  FMN + ATP + H(+) = FAD + diphosphate [RHEA:17237]
  riboflavin + ATP = FMN + ADP + H(+) [RHEA:14357]

Pathway: FAD biosynthesis (cofactor biosynthesis) in Alteromonas hispanica.
